EMBL GEMs Prochlorococcus marinus subsp marinus str CCMP1375 CCMP1375 SS120: Murein Biosynthesis
Organism: Prochlorococcus marinus subsp marinus str CCMP1375 CCMP1375 SS120
4 reactions and 3 genes.
The model file names no subsystems; reactions are grouped by the subsystem or pathway that their identifiers have in BiGG, VMH, KEGG or MetaCyc, so a group may be only a fragment of its pathway.

1. Murein polymerizing transglycosylase
   2 Undecaprenyl-diphospho-N-acetylmuramoyl-(N-acetylglucosamine)-L-ala-D-glu-meso-2,6-diaminopimeloyl-D-ala-D-ala [cytosol] -> 2 H+ [cytosol] + 2 Undecaprenyl diphosphate [cytosol] + Two linked disacharide pentapeptide murein units (uncrosslinked, middle of chain) [periplasm]
   Genes: NP_874817.1

2. Murein polymerizing transglycosylase 2 (three linked units)
   Undecaprenyl-diphospho-N-acetylmuramoyl-(N-acetylglucosamine)-L-ala-D-glu-meso-2,6-diaminopimeloyl-D-ala-D-ala [cytosol] + Two linked disacharide pentapeptide murein units (uncrosslinked, middle of chain) [periplasm] -> H+ [cytosol] + Undecaprenyl diphosphate [cytosol] + Three linked disacharide pentapeptide murein units (uncrosslinked, middle of chain) [periplasm]

3. Murein crosslinking transpeptidase 1A:(A2pm->D-ala) (periplasm)
   Three linked disacharide pentapeptide murein units (uncrosslinked, middle of chain) -> 2 D-Alanine + Three disacharide linked murein units (pentapeptide crosslinked tetrapeptide (A2pm->D-ala) tetrapeptide corsslinked tetrapeptide (A2pm->D-ala)) (middle of chain)  (periplasm)
   Genes: NP_874435.1

4. Murein D,D-carboxypeptidase (murein5px4px4p) (periplasm), EC 3.4.16.4
   H2O + Three disacharide linked murein units (pentapeptide crosslinked tetrapeptide (A2pm->D-ala) tetrapeptide corsslinked tetrapeptide (A2pm->D-ala)) (middle of chain) -> D-Alanine + Three disacharide linked murein units (tetrapeptide crosslinked tetrapeptide (A2pm->D-ala) & tetrapeptide corsslinked tetrapeptide (A2pm->D-ala)) (middle of chain)  (periplasm)
   Genes: NP_875343.1